Biosynthesis of unsaturated fatty acids - Mycobacterium dioxanotrophicus
KEGG pathway mdx01040
Organism: Mycobacterium dioxanotrophicus (Prokaryotes > Bacteria > Actinomycetota > Mycobacterium)
The steps and any description are KEGG's general ones. This genome's genes are matched to them by orthology.
Class: Metabolism > Lipid metabolism

Reactions
(6Z,9Z,12Z,15Z,18Z,21Z)-Tetracosahexaenoyl-CoA => (2E,6Z,9Z,12Z,15Z,18Z,21Z)-Tetracosaheptaenoyl-CoA. (6Z,9Z,12Z,15Z,18Z,21Z)-Tetracosahexaenoyl-CoA + Oxygen <=> (2E,6Z,9Z,12Z,15Z,18Z,21Z)-Tetracosaheptaenoyl-CoA + Hydrogen peroxide (R07934, EC 1.3.3.6). Catalysed by acyl-CoA oxidase: BTO20_12545.
(6Z,9Z,12Z,15Z,18Z)-Tetracosapentaenoyl-CoA => (2E,6Z,9Z,12Z,15Z,18Z)-Tetracosahexaenoyl-CoA. (6Z,9Z,12Z,15Z,18Z)-Tetracosapentaenoyl-CoA + Oxygen <=> (2E,6Z,9Z,12Z,15Z,18Z)-Tetracosahexaenoyl-CoA + Hydrogen peroxide (R07950, EC 1.3.3.6). Catalysed by acyl-CoA oxidase: BTO20_12545.
Palmitoyl-CoA => Hexadecanoic acid. Palmitoyl-CoA + H2O <=> CoA + Hexadecanoic acid (R01274, EC 3.1.2.20). Catalysed by acyl-CoA thioesterase II: BTO20_19320, BTO20_17765, BTO20_03555, BTO20_14375, BTO20_19065.
Octadecanoyl-[acyl-carrier protein] => Oleoyl-[acyl-carrier protein]. Octadecanoyl-[acyl-carrier protein] + 2 Reduced ferredoxin + Oxygen + 2 H+ <=> Oleoyl-[acyl-carrier protein] + 2 Oxidized ferredoxin + 2 H2O (R03370, EC 1.14.19.2). Catalysed by acyl-[acyl-carrier protein] desaturase: BTO20_05190, BTO20_30445, BTO20_17070; acyl-[acyl-carrier protein] desaturase: BTO20_08255.
Links Stearoyl-CoA and Oleoyl-CoA. Stearoyl-CoA + NADPH + H+ + Oxygen <=> Oleoyl-CoA + NADP+ + 2 H2O (R12048, EC 1.14.19.-). Catalysed by NADPH-dependent stearoyl-CoA 9-desaturase: BTO20_26645, BTO20_25830, BTO20_00445; stearoyl-CoA 9-desaturase NADPH oxidoreductase: BTO20_25835, BTO20_26650.
